Amino acid metabolism > degradation > arginine > urease
Punica granatum, MapMan bin assignment (PLAZA 5.0)

Identifier: 4.2.1.2
Parent bin: Amino acid metabolism > degradation > arginine

Genes assigned to this bin (1):
- PGR102G0567
